# MAPK signaling pathway - yeast - Baudoinia panamericana
KEGG pathway bcom04011
Organism: Baudoinia panamericana (Eukaryotes > Fungi > Ascomycetes > Dothideomycetes)
Projected from a reference pathway through KEGG orthologs, so not all of it need apply to this organism.
Only part of this genome's gene assignments is listed here.
Class: Environmental Information Processing > Signal transduction

Interactions and regulation (reference wiring, genes placed by orthology)
BAUCODRAFT_390442 [CDC42] activates the complex of BAUCODRAFT_571593 [PAK1] + BAUCODRAFT_69147 [CLA4] and BAUCODRAFT_69374 [BNI1].
BAUCODRAFT_571593 [PAK1] activates BAUCODRAFT_34024 [STE11] by phosphorylation.
BAUCODRAFT_34024 [STE11] activates BAUCODRAFT_290360 [STE7] by phosphorylation.
BAUCODRAFT_290360 [STE7] activates BAUCODRAFT_71828 [ERK] by phosphorylation.
BAUCODRAFT_71828 [ERK] activates BAUCODRAFT_69374 [BNI1] by phosphorylation.
BAUCODRAFT_40374 [PTP2_3] inhibits BAUCODRAFT_71828 [ERK] by dephosphorylation.
BAUCODRAFT_144190 [MSG5] inhibits BAUCODRAFT_71828 [ERK] by dephosphorylation.
BAUCODRAFT_28904 [PDPK1] activates BAUCODRAFT_27875 [PRKCA] by phosphorylation.
BAUCODRAFT_40374 [PTP2_3] inhibits BAUCODRAFT_286788 [MAPK7] by dephosphorylation.
BAUCODRAFT_144190 [MSG5] inhibits BAUCODRAFT_286788 [MAPK7] by dephosphorylation.
BAUCODRAFT_126762 [RHOA]/BAUCODRAFT_33279 [RHOA] activates BAUCODRAFT_27875 [PRKCA] and BAUCODRAFT_69374 [BNI1].
BAUCODRAFT_175276 [MKK1_2] activates BAUCODRAFT_286788 [MAPK7] by phosphorylation.
BAUCODRAFT_390442 [CDC42] activates the complex of BAUCODRAFT_69147 [CLA4] + BAUCODRAFT_571593 [PAK1].
The complex of BAUCODRAFT_69147 [CLA4] + BAUCODRAFT_571593 [PAK1] activates BAUCODRAFT_34024 [STE11] by phosphorylation.
BAUCODRAFT_34024 [STE11] activates BAUCODRAFT_38378 [PBS2] by phosphorylation.
BAUCODRAFT_38378 [PBS2] activates BAUCODRAFT_69717 [P38] by phosphorylation.
BAUCODRAFT_69717 [P38] inhibits the complex of BAUCODRAFT_558349 [HSL1] + BAUCODRAFT_78806 [PRMT5] by phosphorylation.
The complex of BAUCODRAFT_558349 [HSL1] + BAUCODRAFT_78806 [PRMT5] inhibits BAUCODRAFT_34374 [SWE1].
BAUCODRAFT_34374 [SWE1] inhibits BAUCODRAFT_347253 [CDC28] by phosphorylation.
BAUCODRAFT_192422 [SSK2] activates BAUCODRAFT_38378 [PBS2] by phosphorylation.
BAUCODRAFT_32096 [PTC1] inhibits BAUCODRAFT_69717 [P38] by dephosphorylation.
BAUCODRAFT_40374 [PTP2_3] inhibits BAUCODRAFT_69717 [P38] by dephosphorylation.
BAUCODRAFT_390442 [CDC42] activates BAUCODRAFT_571593 [PAK1] and BAUCODRAFT_152711 [YWHAE]/BAUCODRAFT_22292 [YWHAE].
BAUCODRAFT_152711 [YWHAE]/BAUCODRAFT_22292 [YWHAE] activates BAUCODRAFT_571593 [PAK1].

Genes
BAUCODRAFT_127062: hypothetical protein [K00006; EC 1.1.1.8]
BAUCODRAFT_145288: glycosyltransferase family 48 protein [K00706; EC 2.4.1.34]
BAUCODRAFT_80102: hypothetical protein [K00888; EC 2.7.1.67]
BAUCODRAFT_62612: hypothetical protein [K00889; EC 2.7.1.68]
BAUCODRAFT_147230: hypothetical protein [K02218; EC 2.7.11.1]
BAUCODRAFT_558349: hypothetical protein [K02515; EC 2.7.11.-]
BAUCODRAFT_78806: hypothetical protein [K02516; EC 2.1.1.320]
BAUCODRAFT_27875: hypothetical protein [K02677; EC 2.7.11.13]
BAUCODRAFT_34374: hypothetical protein [K03114; EC 2.7.11.1]
BAUCODRAFT_183973: hypothetical protein [K03781; EC 1.11.1.6]
BAUCODRAFT_210508: hypothetical protein [K03781; EC 1.11.1.6]
BAUCODRAFT_288212: hypothetical protein [K03781; EC 1.11.1.6]
BAUCODRAFT_30922: hypothetical protein [K03781; EC 1.11.1.6]
BAUCODRAFT_381694: hypothetical protein [K03781; EC 1.11.1.6]
BAUCODRAFT_71828: hypothetical protein [K04371; EC 2.7.11.24]
BAUCODRAFT_390442: hypothetical protein [K04393]
BAUCODRAFT_571593: hypothetical protein [K04409; EC 2.7.11.1]
BAUCODRAFT_69717: hypothetical protein [K04441; EC 2.7.11.24]
BAUCODRAFT_286788: hypothetical protein [K04464; EC 2.7.11.24]
BAUCODRAFT_126762: hypothetical protein [K04513]
BAUCODRAFT_33279: hypothetical protein [K04513]
BAUCODRAFT_347253: hypothetical protein [K04563; EC 2.7.11.22]
BAUCODRAFT_28904: hypothetical protein [K06276; EC 2.7.11.1]
BAUCODRAFT_152711: hypothetical protein [K06630]
BAUCODRAFT_22292: hypothetical protein [K06630]
BAUCODRAFT_175276: hypothetical protein [K08294; EC 2.7.12.2]
BAUCODRAFT_67918: hypothetical protein [K10591; EC 2.3.2.26]
BAUCODRAFT_290360: hypothetical protein [K11226; EC 2.7.12.2]
BAUCODRAFT_38378: hypothetical protein [K11227; EC 2.7.12.2]
BAUCODRAFT_34024: hypothetical protein [K11228; EC 2.7.11.25]
BAUCODRAFT_192422: hypothetical protein [K11230; EC 2.7.11.25]
BAUCODRAFT_146280: hypothetical protein [K11231; EC 2.7.13.3]
BAUCODRAFT_69374: hypothetical protein [K11238]
BAUCODRAFT_144190: hypothetical protein [K11240; EC 3.1.3.48]
BAUCODRAFT_32096: hypothetical protein [K19704; EC 3.1.3.16]
BAUCODRAFT_40374: hypothetical protein [K19806; EC 3.1.3.48]
BAUCODRAFT_69147: hypothetical protein [K19833; EC 2.7.11.1]
